AMP biosynthesis via de novo pathway in Geotalea daltonii FRC-32

Class: Purine metabolism. Proteins placed by automatic annotation (unreviewed entries).

Sub-pathway: AMP from IMP
Step 2 of 2: adenylosuccinate lyase (EC 4.3.2.2). Genes: purB (Geob_2894, B9M2C0)
  (2S)-2-[5-amino-1-(5-phospho-beta-D-ribosyl)imidazole-4-carboxamido]succinate = 5-amino-1-(5-phospho-beta-D-ribosyl)imidazole-4-carboxamide + fumarate [RHEA:23920]
  N(6)-(1,2-dicarboxyethyl)-AMP = fumarate + AMP [RHEA:16853]
